Homologous recombination - Desulfovibrio piger
KEGG pathway dpg03440
Organism: Desulfovibrio piger (Prokaryotes > Bacteria > Thermodesulfobacteriota > Desulfovibrio)
Projected from a reference pathway through KEGG orthologs, so not all of it need apply to this organism.
Only part of this genome's gene assignments is listed here.
Class: Genetic Information Processing > Replication and repair

Genes
- DESPIGER_1730: Polyribonucleotide nucleotidyltransferase [K00962; EC 2.7.7.8]
- DESPIGER_1413: Crossover junction endodeoxyribonuclease RuvC [K01159; EC 3.1.21.10]
- DESPIGER_1010: DNA primase [K02316; EC 2.7.7.101]
- DESPIGER_2412: DNA polymerase III alpha subunit [K02337; EC 2.7.7.7]
- DESPIGER_1852: DNA polymerase III beta subunit [K02338; EC 2.7.7.7]
- DESPIGER_1080: FIG00602270: hypothetical protein [K02340; EC 2.7.7.7]
- DESPIGER_2033: DNA polymerase III delta prime subunit [K02341; EC 2.7.7.7]
- DESPIGER_0499: exonuclease [K02342; EC 2.7.7.7]
- DESPIGER_2264: DNA polymerase III subunits gamma and tau [K02343; EC 2.7.7.7]
- DESPIGER_2174: Single-stranded DNA-binding protein [K03111]
- DESPIGER_0610: Exonuclease SbcC [K03546]
- DESPIGER_0609: Exonuclease SbcD [K03547]
- DESPIGER_1156: DNA repair exonuclease family protein YhaO [K03547]
- DESPIGER_2596: Holliday junction DNA helicase RuvA [K03550]
- DESPIGER_2597: Holliday junction DNA helicase RuvB [K03551; EC 5.6.2.4]
- DESPIGER_1620: RecA protein [K03553]
- DESPIGER_1905: RecD-like DNA helicase YrrC [K03581; EC 3.1.11.5]
- DESPIGER_0342: DNA recombination and repair protein RecO [K03584]
- DESPIGER_0619: DNA repair protein RecN [K03631]
- DESPIGER_1791: ATP-dependent DNA helicase [K03655; EC 5.6.2.4]
- DESPIGER_1679: ATP-dependent DNA helicase UvrD\/PcrA, proteobacterial paralog [K03657; EC 5.6.2.4]
- DESPIGER_2605: Helicase PriA essential for oriC\/DnaA-independent DNA replication [K04066; EC 5.6.2.4]
- DESPIGER_2262: Recombination protein RecR [K06187]
- DESPIGER_1058: Single-stranded-DNA-specific exonuclease RecJ [K07462; EC 3.1.-.-]
- DESPIGER_0301: FIG003033: Helicase domain protein [K16898; EC 5.6.2.4, 3.1.-.-]
